Vancomycin resistance - Serinicoccus hydrothermalis
KEGG pathway serj01502
Organism: Serinicoccus hydrothermalis (Prokaryotes > Bacteria > Actinomycetota > Serinicoccus)
Genes are placed on KEGG's reference pathway by orthology. The organism may not use every step.
Class: Human Diseases > Drug resistance: antimicrobial

[Genes]
- SGUI_3239: D-alanine--D-alanine ligase A [K01921; EC 6.3.2.4]
- SGUI_1282: Alanine racemase [K01775; EC 5.1.1.1]
- SGUI_0882: UDP-N-acetylmuramoylalanyl-D-glutamyl-2,6-diaminopimelate--D-alanyl-D-alanine ligase [K01929; EC 6.3.2.10]
- SGUI_0881: Phospho-N-acetylmuramoyl-pentapeptide-transferase [K01000; EC 2.7.8.13]
- SGUI_1990: Phospho-N-acetylmuramoyl-pentapeptide-transferase [K01000; EC 2.7.8.13]
- SGUI_0878: UDP-N-acetylglucosamine transferase [K02563; EC 2.4.1.227]
- SGUI_1898: Glycosyltransferase [K02563; EC 2.4.1.227]
